Organism: Bradyrhizobium amphicarpaeae. Proteins placed by automatic annotation (unreviewed entries).

Sub-pathway: thiamine phosphate from 4-amino-2-methyl-5-diphosphomethylpyrimidine and 4-methyl-5-(2-phosphoethyl)-thiazole
Step 1 of 1: thiamine phosphate synthase (EC 2.5.1.3). Genes: CIT40_25155 (A0A2U8PYY9)
  4-methyl-5-(2-phosphooxyethyl)-thiazole + 4-amino-2-methyl-5-(diphosphooxymethyl)pyrimidine + H(+) = thiamine phosphate + diphosphate [RHEA:22328]
  2-(2-carboxy-4-methylthiazol-5-yl)ethyl phosphate + 4-amino-2-methyl-5-(diphosphooxymethyl)pyrimidine + 2 H(+) = thiamine phosphate + CO2 + diphosphate [RHEA:47848]
  2-[(2R,5Z)-2-carboxy-4-methylthiazol-5(2H)-ylidene]ethyl phosphate + 4-amino-2-methyl-5-(diphosphooxymethyl)pyrimidine + 2 H(+) = thiamine phosphate + CO2 + diphosphate [RHEA:47844]

Sub-pathway: thiamine diphosphate from thiamine phosphate
Step 1 of 1: thiamine-phosphate kinase (EC 2.7.4.16). Genes: thiL (CIT40_03985, A0A2U8PNA6), thiL (CIT40_17420, A0A2U8PWS0), thiL (CIT40_32330, A0A2U8Q2D2)
  thiamine phosphate + ATP = thiamine diphosphate + ADP [RHEA:15913]

Not placed at a step:
Member: phosphomethylpyrimidine synthase (EC 4.1.99.17). Genes: thiC (CIT40_25160, A0A2U8PZP0)
  5-amino-1-(5-phospho-beta-D-ribosyl)imidazole + S-adenosyl-L-methionine = 4-amino-2-methyl-5-(phosphooxymethyl)pyrimidine + CO + 5'-deoxyadenosine + formate + L-methionine + 3 H(+) [RHEA:24840]
Member: thiazole synthase (EC 2.8.1.10). Genes: thiG (CIT40_25150, A0A2U8PYV1)
  [ThiS sulfur-carrier protein]-C-terminal-Gly-aminoethanethioate + 2-iminoacetate + 1-deoxy-D-xylulose 5-phosphate = [ThiS sulfur-carrier protein]-C-terminal Gly-Gly + 2-[(2R,5Z)-2-carboxy-4-methylthiazol-5(2H)-ylidene]ethyl phosphate + 2 H2O + H(+) [RHEA:26297]
Member: aminopyrimidine aminohydrolase (EC 3.5.99.2). Genes: tenA (CIT40_04545, A0A2U8PNI9)
  4-amino-5-aminomethyl-2-methylpyrimidine + H2O = 4-amino-5-hydroxymethyl-2-methylpyrimidine + NH4(+) [RHEA:31799]
  thiamine + H2O = 5-(2-hydroxyethyl)-4-methylthiazole + 4-amino-5-hydroxymethyl-2-methylpyrimidine + H(+) [RHEA:17509]
Other members. Genes: thiD (CIT40_21475, A0A2U8PYN7)

Pathway: thiamine diphosphate biosynthesis (cofactor biosynthesis) in Bradyrhizobium amphicarpaeae.
